Heme O biosynthesis in Actinopolyspora mzabensis

Class: Porphyrin-containing compound metabolism. Proteins placed by automatic annotation (unreviewed entries).

Sub-pathway: heme O from protoheme
Step 1 of 1: heme o synthase (EC 2.5.1.141). Genes: ctaB (SAMN04487820_110252, A0A1G9DR80)
  heme b + (2E,6E)-farnesyl diphosphate + H2O = Fe(II)-heme o + diphosphate [RHEA:28070]
